One subsystem of EMBL GEMs Jannaschia rubra CECT 5088, a genome-scale metabolic model of Jannaschia rubra CECT 5088: 61 reactions and 59 genes.
The model file names no subsystems; reactions are grouped by the subsystem or pathway that their identifiers have in BiGG, VMH, KEGG or MetaCyc, so a group may be only a fragment of its pathway.

1. 2 Phosphoglycolate transport inout via proton symport
   H+ [extracellular space] + 2-Phosphoglycolate [extracellular space] <-> 2-Phosphoglycolate [cytosol] + H+ [cytosol]

2. 3  AMP transport inout via proton symport
   3'-AMP [extracellular space] + H+ [extracellular space] <-> H+ [cytosol] + 3'-AMP [cytosol]

3. 3  CMP transport in via proton symport
   3'-cmp [extracellular space] + H+ [extracellular space] <-> H+ [cytosol] + 3'-cmp [cytosol]

4. Guanosine 3  phsophate transport inout via proton symport
   3'-GMP [extracellular space] + H+ [extracellular space] <-> H+ [cytosol] + 3'-GMP [cytosol]

5. 3  UMP transport in via proton symport
   3'-UMP [extracellular space] + H+ [extracellular space] <-> H+ [cytosol] + 3'-UMP [cytosol]

6. 4 aminobenzoate extracellular to cytosol
   4-Aminobenzoate [extracellular space] <-> 4-Aminobenzoate [cytosol]

7. Agmatine/putrescine antiporter (periplasm)
   Putrescine [cytosol] + Agmatine [periplasm] <-> Agmatine [cytosol] + Putrescine [periplasm]

8. L asparagine reversible transport via proton symport
   L-Asparagine [extracellular space] + H+ [extracellular space] <-> L-Asparagine [cytosol] + H+ [cytosol]

9. Cadmium transport out via ABC system, EC 3.6.3.46
   ATP [cytosol] + Cadmium [cytosol] + H2O [cytosol] -> ADP [cytosol] + H+ [cytosol] + Phosphate [cytosol] + Cadmium [extracellular space]
   Genes: WP_055683784.1

10. Cadminum transport out via antiport
   Cadmium [cytosol] + H+ [extracellular space] + Potassium [extracellular space] -> H+ [cytosol] + Potassium [cytosol] + Cadmium [extracellular space]
   Genes: WP_055683862.1

11. Choline transport via ABC system
   ATP [cytosol] + H2O [cytosol] + Choline [extracellular space] -> ADP [cytosol] + Choline [cytosol] + H+ [cytosol] + Phosphate [cytosol]
   Genes: WP_055684018.1 and WP_055684019.1 and WP_055684020.1 and WP_055684021.1

12. Choline sulfate transport in via ABC system
   ATP [cytosol] + H2O [cytosol] + Choline sulfate [extracellular space] -> ADP [cytosol] + H+ [cytosol] + Phosphate [cytosol] + Choline sulfate [cytosol]

13. Citrate transport in via Ni complex
   Citrate [extracellular space] + H+ [extracellular space] + Nickel [extracellular space] -> Citrate [cytosol] + H+ [cytosol] + Nickel [cytosol]

14. COAt
   CoA [extracellular space] <-> CoA [cytosol]

15. Copper export via ATPase, EC 3.6.3.4
   ATP [cytosol] + Cu2+ [cytosol] + H2O [cytosol] -> ADP [cytosol] + H+ [cytosol] + Phosphate [cytosol] + Cu2+ [extracellular space]
   Genes: WP_055680905.1

16. Dodecanoate transport via proton symport
   Dodecanoate (n-C12:0) [periplasm] + H+ [periplasm] -> Dodecanoate (n-C12:0) [cytosol] + H+ [cytosol]
   Genes: WP_082429751.1

17. Dextrin transport in via proton symport
   H+ [extracellular space] + Dextrin [extracellular space] -> H+ [cytosol] + Dextrin [cytosol]

18. D-serine transport via proton symport
   H+ [extracellular space] + D-Serine [extracellular space] <-> H+ [cytosol] + D-Serine [cytosol]

19. 1-deoxy-d-xyluose transport
   1-deoxy-D-xylulose [extracellular space] <-> 1-deoxy-D-xylulose [periplasm]

20. Iron (II) transport via ABC system
   ATP [cytosol] + H2O [cytosol] + Fe2+ [extracellular space] -> ADP [cytosol] + Fe2+ [cytosol] + H+ [cytosol] + Phosphate [cytosol]
   Genes: WP_055683492.1

21. D-fructose transport via PEP:Pyr PTS
   Phosphoenolpyruvate [cytosol] + D-Fructose [extracellular space] -> D-Fructose 1-phosphate [cytosol] + Pyruvate [cytosol]
   Genes: WP_055682187.1 or (WP_055681406.1 and WP_055682187.1 and WP_055682925.1)

22. D-galactonate transport via proton symport, reversible
   D-Galactonate [extracellular space] + H+ [extracellular space] <-> D-Galactonate [cytosol] + H+ [cytosol]

23. Galactarate transport in via proton symport
   H+ [extracellular space] + D Galactarate [extracellular space] -> H+ [cytosol] + D Galactarate [cytosol]

24. D-glucose transport via ABC system, EC 3.6.3.17
   ATP [cytosol] + H2O [cytosol] + D-Glucose [extracellular space] -> ADP [cytosol] + D-Glucose [cytosol] + H+ [cytosol] + Phosphate [cytosol]
   Genes: WP_055682647.1 and WP_055684101.1 and WP_055684110.1

25. L-glutamine transport via ABC system, EC 3.6.3.21
   ATP [cytosol] + H2O [cytosol] + L-Glutamine [extracellular space] -> ADP [cytosol] + L-Glutamine [cytosol] + H+ [cytosol] + Phosphate [cytosol]
   Genes: WP_055682831.1 and WP_055682832.1 and WP_055684054.1

26. L-glutamate transport via ABC system, EC 3.6.3.21
   ATP [cytosol] + H2O [cytosol] + L-Glutamate [extracellular space] -> ADP [cytosol] + L-Glutamate [cytosol] + H+ [cytosol] + Phosphate [cytosol]
   Genes: WP_055682719.1 and WP_055682832.1

27. Glycine transport via ABC system
   ATP [cytosol] + H2O [cytosol] + Glycine [periplasm] -> ADP [cytosol] + Glycine [cytosol] + H+ [cytosol] + Phosphate [cytosol]
   Genes: (WP_055681777.1 and WP_055681778.1 and WP_055681779.1 and WP_055681891.1) or (WP_055683677.1 and WP_055683678.1 and WP_055683679.1 and WP_074962528.1 and WP_082430057.1)

28. Glycine betaine transport via ABC system
   ATP [cytosol] + H2O [cytosol] + Glycine betaine [extracellular space] -> ADP [cytosol] + Glycine betaine [cytosol] + H+ [cytosol] + Phosphate [cytosol]
   Genes: WP_055684018.1 and WP_055684019.1 and WP_055684020.1 and WP_055684021.1

29. Glycine betaine transport via proton symport, reversible
   Glycine betaine [extracellular space] + H+ [extracellular space] <-> Glycine betaine [cytosol] + H+ [cytosol]
   Genes: WP_055680838.1 or WP_055682421.1

30. Sn-Glycerol 3-phosphate transport via ABC system, EC 3.6.3.20
   ATP [cytosol] + H2O [cytosol] + Glycerol 3-phosphate [extracellular space] -> ADP [cytosol] + Glycerol 3-phosphate [cytosol] + H+ [cytosol] + Phosphate [cytosol]
   Genes: WP_055683990.1 and WP_055684098.1 and WP_082430051.1 and WP_082430082.1

31. Hexanesulfonate transport via ABC system
   ATP [cytosol] + H2O [cytosol] + Hexanesulfonate [extracellular space] -> ADP [cytosol] + H+ [cytosol] + Phosphate [cytosol] + Hexanesulfonate [cytosol]

32. Indoleacetaldehyde transport  extracellular
   Indole 3 acetaldehyde [cytosol] <-> Indole 3 acetaldehyde [extracellular space]

33. Potassium transport via uniport (facilitated diffusion)
   Potassium [extracellular space] -> Potassium [cytosol]
   Genes: WP_055681109.1

34. L LACt3
   L-Lactate [cytosol] + H+ [extracellular space] -> H+ [cytosol] + L-Lactate [extracellular space]
   Genes: WP_082429961.1

35. D malate transport in via proton symport
   H+ [extracellular space] + D-Malate [extracellular space] -> H+ [cytosol] + D-Malate [cytosol]

36. Maltose transport via ABC system, EC 3.6.3.19
   ATP [cytosol] + H2O [cytosol] + Maltose [extracellular space] -> ADP [cytosol] + H+ [cytosol] + Maltose [cytosol] + Phosphate [cytosol]
   Genes: WP_055682647.1 and WP_055684101.1 and WP_055684110.1

37. MALTHPabc
   ATP [cytosol] + H2O [cytosol] + Maltoheptaose [extracellular space] -> ADP [cytosol] + H+ [cytosol] + Maltoheptaose [cytosol] + Phosphate [cytosol]
   Genes: WP_055682647.1 and WP_055684101.1 and WP_055684110.1

38. Magnesium transport in/out via permease (no H+)
   Magnesium [extracellular space] -> Magnesium [cytosol]
   Genes: WP_055681851.1 or WP_082429794.1 or WP_082430019.1

39. Ammonia ireversible transport (periplasm)
   H+ [periplasm] + Ammonium [periplasm] -> H+ [cytosol] + Ammonium [cytosol]
   Genes: WP_055681922.1

40. O-antigen unit (O5) translocase
   H+ [periplasm] + Undecaprenyl diphosphate galactose-rhamnose-mannose-abequose-acetyl [cytosol] -> H+ [cytosol] + Undecaprenyl diphosphate galactose-rhamnose-mannose-abequose-acetyl [periplasm]

41. O-antigen unit (O5) translocase
   Undecaprenyl diphosphate galactose-rhamnose-mannose-abequose-acetyl [periplasm] -> Undecaprenyl diphosphate galactose-rhamnose-mannose-abequose-acetyl [extracellular space]

42. Pdima translocase
   Phthiocerol dimycocerosate A (Mtb) [cytosol] -> Phthiocerol dimycocerosate A (Mtb) [extracellular space]

43. Phosphate transport via ABC system, EC 3.6.3.27
   ATP [cytosol] + H2O [cytosol] + Phosphate [extracellular space] -> ADP [cytosol] + H+ [cytosol] + 2 Phosphate [cytosol]
   Genes: WP_055683486.1

44. Phosphate transport in/out via three Na+ symporter
   3 Sodium [extracellular space] + Phosphate [extracellular space] -> 3 Sodium [cytosol] + Phosphate [cytosol]
   Genes: WP_055680811.1

45. Raffinose transport in via proton symport
   H+ [extracellular space] + Raffinose [extracellular space] -> H+ [cytosol] + Raffinose [cytosol]

46. D-ribose transport via ABC system, EC 3.6.3.17
   ATP [cytosol] + H2O [cytosol] + D-Ribose [extracellular space] -> ADP [cytosol] + H+ [cytosol] + Phosphate [cytosol] + D-Ribose [cytosol]
   Genes: WP_055682647.1 and WP_055684101.1 and WP_055684110.1

47. L-serine transport via ABC system (periplasm)
   ATP [cytosol] + H2O [cytosol] + L-Serine [periplasm] -> ADP [cytosol] + H+ [cytosol] + Phosphate [cytosol] + L-Serine [cytosol]
   Genes: WP_055683677.1 and WP_055683678.1 and WP_055683679.1 and WP_074962528.1 and WP_082430057.1

48. Sulfate transport in via proton symport
   H+ [extracellular space] + Sulfate [extracellular space] -> H+ [cytosol] + Sulfate [cytosol]
   Genes: WP_055680993.1 or WP_055681445.1

49. Sucrose ABC transporter (periplasm)
   ATP [cytosol] + H2O [cytosol] + Sucrose [periplasm] -> ADP [cytosol] + H+ [cytosol] + Phosphate [cytosol] + Sucrose [cytosol]
   Genes: WP_055683463.1 and WP_055683464.1 and WP_055683465.1 and WP_055684110.1

50. Sulfate transport via ABC system, EC 3.6.3.25
   ATP [cytosol] + H2O [cytosol] + Sulfate [extracellular space] -> ADP [cytosol] + H+ [cytosol] + Phosphate [cytosol] + Sulfate [cytosol]
   Genes: WP_055681445.1

51. Tartrate/succinate antiporter
   Succinate [cytosol] + L-tartrate [extracellular space] <-> L-tartrate [cytosol] + Succinate [extracellular space]

52. Taurine transport via ABC system, EC 3.6.3.36
   ATP [cytosol] + H2O [cytosol] + Taurine [extracellular space] -> ADP [cytosol] + H+ [cytosol] + Phosphate [cytosol] + Taurine [cytosol]
   Genes: WP_055683545.1 and WP_055683546.1 and WP_055683547.1

53. Thiamine transport via ABC system
   ATP [cytosol] + H2O [cytosol] + Thiamin [extracellular space] -> ADP [cytosol] + H+ [cytosol] + Phosphate [cytosol] + Thiamin [cytosol]
   Genes: WP_055682225.1 and WP_055682226.1 and WP_055682264.1

54. Trehalose  transport via ABC system
   ATP [cytosol] + H2O [cytosol] + Trehalose [extracellular space] -> ADP [cytosol] + H+ [cytosol] + Phosphate [cytosol] + Trehalose [cytosol]
   Genes: WP_055682647.1 and WP_055684101.1 and WP_055684110.1

55. Thiosulfate transport via ABC system, EC 3.6.3.25
   ATP [cytosol] + H2O [cytosol] + Thiosulfate [extracellular space] -> ADP [cytosol] + H+ [cytosol] + Phosphate [cytosol] + Thiosulfate [cytosol]
   Genes: WP_055681445.1

56. Tetradecanoate transport via proton symport
   H+ [periplasm] + Tetradecanoate (n-C14:0) [periplasm] -> H+ [cytosol] + Tetradecanoate (n-C14:0) [cytosol]
   Genes: WP_082429751.1

57. Uracil transport in via proton symport
   H+ [extracellular space] + Uracil [extracellular space] -> H+ [cytosol] + Uracil [cytosol]
   Genes: WP_055683958.1

58. Urate permease
   H+ [extracellular space] + Urate [extracellular space] <-> H+ [cytosol] + Urate [cytosol]
   Genes: WP_055681885.1

59. Xanthine transport in via proton symport
   H+ [extracellular space] + Xanthine [extracellular space] -> H+ [cytosol] + Xanthine [cytosol]
   Genes: WP_055681728.1 or WP_055681885.1

60. D-xylose transport via ABC system
   ATP [cytosol] + H2O [cytosol] + D-Xylose [extracellular space] -> ADP [cytosol] + H+ [cytosol] + Phosphate [cytosol] + D-Xylose [cytosol]
   Genes: (WP_055680815.1 and WP_055681122.1 and WP_055682800.1) or (WP_055682647.1 and WP_055684101.1 and WP_055684110.1)

61. Zinc transport out via antiport
   Zinc [cytosol] + H+ [extracellular space] + Potassium [extracellular space] -> H+ [cytosol] + Potassium [cytosol] + Zinc [extracellular space]
   Genes: WP_055683862.1

Subsystem: Transport